One subsystem of EMBL GEMs Lactobacillus spicheri DSM 15429, a genome-scale metabolic model of Lactobacillus spicheri DSM 15429: 4 reactions and 3 genes.
The model file names no subsystems; reactions are grouped by the subsystem or pathway that their identifiers have in BiGG, VMH, KEGG or MetaCyc, so a group may be only a fragment of its pathway.

- DCMP + H+ + H2O ⇌ DUMP + Ammonium in the cytosol. DCMP deaminase (EC 3.5.4.12), encoded by WP_045807968.1.
- Cytosine + Alpha-D-Ribose 1-phosphate → Cytidine + Phosphate in the cytosol. Pyrimidine-nucleoside phosphorylase (cytosine) (EC 2.4.2.2), encoded by WP_056965339.1.
- Cytidine + ITP → CMP + H+ + IDP in the cytosol. ITP:cytidine 5'-phosphotransferase (EC 2.7.1.48), encoded by WP_045806739.1.
- ITP + Uridine → H+ + IDP + UMP in the cytosol. Uridine kinase (ITP:Uridine) (EC 2.7.1.48), encoded by WP_045806739.1.

Genes: WP_045807968.1, WP_045806739.1, WP_056965339.1

Subsystem: Pyrimidine metabolism